Photosynthesis > photophosphorylation > photosystem I > PS-I complex > component PsaN
Punica granatum, MapMan bin assignment (PLAZA 5.0)

Identifier: 1.1.4.2.14
Parent bin: Photosynthesis > photophosphorylation > photosystem I > PS-I complex

Genes assigned to this bin (2):
- PGR008G0006
- PGR119G0239
